Tetrahydrofolate biosynthesis in Streptomyces fungicidicus

Class: Cofactor biosynthesis. Proteins placed by automatic annotation (unreviewed entries).

Sub-pathway: 2-amino-4-hydroxy-6-hydroxymethyl-7,8-dihydropteridine diphosphate from 7,8-dihydroneopterin triphosphate
Step 3 of 4: dihydroneopterin aldolase (EC 4.1.2.25). Genes: folB (CNQ36_19445, A0A494V2R6)
  7,8-dihydroneopterin = 6-hydroxymethyl-7,8-dihydropterin + glycolaldehyde [RHEA:10540]
Step 4 of 4: 2-amino-4-hydroxy-6-hydroxymethyldihydropteridine diphosphokinase (EC 2.7.6.3). Genes: folK (CNQ36_19440, A0A494V4R2)
  6-hydroxymethyl-7,8-dihydropterin + ATP = (7,8-dihydropterin-6-yl)methyl diphosphate + AMP + H(+) [RHEA:11412]

Sub-pathway: 7,8-dihydrofolate from 2-amino-4-hydroxy-6-hydroxymethyl-7,8-dihydropteridine diphosphate and 4-aminobenzoate
Step 1 of 2: dihydropteroate synthase (EC 2.5.1.15). Genes: folP (CNQ36_19455, A0A494V319)
  (7,8-dihydropterin-6-yl)methyl diphosphate + 4-aminobenzoate = 7,8-dihydropteroate + diphosphate [RHEA:19949]

Sub-pathway: 5,6,7,8-tetrahydrofolate from 7,8-dihydrofolate
Step 1 of 1: dihydrofolate reductase (EC 1.5.1.3). Genes: CNQ36_33240 (A0A494V9B6)
  (6S)-5,6,7,8-tetrahydrofolate + NADP(+) = 7,8-dihydrofolate + NADPH + H(+) [RHEA:15009]

Not placed at a step:
Other members. Genes: folP (CNQ36_23265, A0A494UXI0)
